FMN biosynthesis in Caldimicrobium thiodismutans

Class: Cofactor biosynthesis. Proteins placed by automatic annotation (unreviewed entries).

Sub-pathway: FMN from riboflavin (ATP route)
Step 1 of 1: riboflavin kinase (EC 2.7.1.26); FAD synthase (EC 2.7.7.2). Genes: THC_1224 (A0A0U4W3C7)
  riboflavin + ATP = FMN + ADP + H(+) [RHEA:14357]
  FMN + ATP + H(+) = FAD + diphosphate [RHEA:17237]
